# Nucleotide excision repair - Xanthomonas citri subsp. citri 306
KEGG pathway xct03420
Organism: Xanthomonas citri subsp. citri 306 (Prokaryotes > Bacteria > other Gammaproteobacteria > Xanthomonas)
Projected from a reference pathway through KEGG orthologs, so not all of it need apply to this organism.
Class: Genetic Information Processing > Replication and repair

[Genes]
J151_03041: transcription-repair coupling factor [K03723; EC 5.6.2.4]
J151_01323: Excinuclease ATPase subunit [K03701]
J151_01389: Excinuclease ABC subunit
J151_02808: Excinuclease ABC subunit
J151_02252: Excinuclease ABC subunit
